A KEGG organism pathway
Organism: Paraburkholderia kirstenboschensis (Prokaryotes > Bacteria > Betaproteobacteria > Paraburkholderia)
Derived from the reference map by orthology, which does not show that the pathway is active here.

Reaction sequence 1
1. CO2 + D-Ribulose 1,5-bisphosphate => 3-Phospho-D-glycerate. D-Ribulose 1,5-bisphosphate + CO2 + H2O <=> 2 3-Phospho-D-glycerate (R00024, EC 4.1.1.39). Catalysed by ribulose-bisphosphate carboxylase large chain: RW095_18725; ribulose-bisphosphate carboxylase small chain: RW095_18730.
2. 3-Phospho-D-glycerate => 3-Phospho-D-glyceroyl phosphate. ATP + 3-Phospho-D-glycerate <=> ADP + 3-Phospho-D-glyceroyl phosphate (R01512, EC 2.7.2.3). Catalysed by phosphoglycerate kinase: RW095_32045.
3. 3-Phospho-D-glyceroyl phosphate => D-Glyceraldehyde 3-phosphate. D-Glyceraldehyde 3-phosphate + Orthophosphate + NAD+ <=> 3-Phospho-D-glyceroyl phosphate + NADH + H+ (R01061, EC 1.2.1.12). Catalysed by glyceraldehyde 3-phosphate dehydrogenase (phosphorylating): gap (RW095_32585).
4. D-Glyceraldehyde 3-phosphate <=> Glycerone phosphate (R01015, EC 5.3.1.1). Catalysed by triosephosphate isomerase (TIM): tpiA (RW095_40865).
5. D-Glyceraldehyde 3-phosphate + Glycerone phosphate => D-Fructose 1,6-bisphosphate. D-Fructose 1,6-bisphosphate <=> Glycerone phosphate + D-Glyceraldehyde 3-phosphate (R01068, EC 4.1.2.13). Catalysed by fructose-bisphosphate aldolase, class I: RW095_21360; fructose-bisphosphate aldolase, class II: fba (RW095_18755), fba (RW095_32035).
6. D-Fructose 1,6-bisphosphate => D-Fructose 6-phosphate. D-Fructose 1,6-bisphosphate + H2O <=> D-Fructose 6-phosphate + Orthophosphate (R00762, EC 3.1.3.11). Catalysed by fructose-1,6-bisphosphatase I / sedoheptulose-1,7-bisphosphatase: RW095_18740; fructose-1,6-bisphosphatase I: RW095_23015.
7. D-Fructose 6-phosphate + D-Glyceraldehyde 3-phosphate <=> D-Erythrose 4-phosphate + D-Xylulose 5-phosphate (R01067, EC 2.2.1.1). Catalysed by transketolase: tkt (RW095_18750), tkt (RW095_21255), tkt (RW095_32590), RW095_12485, RW095_12490.
8. D-Erythrose 4-phosphate + Glycerone phosphate => Sedoheptulose 1,7-bisphosphate. Sedoheptulose 1,7-bisphosphate <=> Glycerone phosphate + D-Erythrose 4-phosphate (R01829, EC 4.1.2.13). Catalysed by fructose-bisphosphate aldolase, class I: RW095_21360; fructose-bisphosphate aldolase, class II: fba.
9. From the product of step 7: D-Erythrose 4-phosphate + D-Fructose 6-phosphate => Sedoheptulose 7-phosphate + D-Glyceraldehyde 3-phosphate. Sedoheptulose 7-phosphate + D-Glyceraldehyde 3-phosphate <=> D-Erythrose 4-phosphate + D-Fructose 6-phosphate (R08575, EC 2.2.1.2). Catalysed by transaldolase: tal (RW095_40195).
10. From the product of step 8: Sedoheptulose 1,7-bisphosphate => Sedoheptulose 7-phosphate. Sedoheptulose 1,7-bisphosphate + H2O <=> Sedoheptulose 7-phosphate + Orthophosphate (R01845, EC 3.1.3.11, 3.1.3.37). Catalysed by fructose-1,6-bisphosphatase I / sedoheptulose-1,7-bisphosphatase: RW095_18740.
11. Sedoheptulose 7-phosphate + D-Glyceraldehyde 3-phosphate <=> D-Ribose 5-phosphate + D-Xylulose 5-phosphate (R01641, EC 2.2.1.1). Catalysed by transketolase: tkt, RW095_12485, RW095_12490.
12. D-Ribose 5-phosphate <=> D-Ribulose 5-phosphate (R01056, EC 5.3.1.6). Catalysed by ribose 5-phosphate isomerase A: rpiA (RW095_26405).
13. From the product of step 11: D-Xylulose 5-phosphate => D-Ribulose 5-phosphate. D-Ribulose 5-phosphate <=> D-Xylulose 5-phosphate (R01529, EC 5.1.3.1). Catalysed by ribulose-phosphate 3-epimerase: rpe (RW095_18760), rpe (RW095_33120).
14. D-Ribulose 5-phosphate => D-Ribulose 1,5-bisphosphate. ATP + D-Ribulose 5-phosphate <=> ADP + D-Ribulose 1,5-bisphosphate (R01523, EC 2.7.1.19). Catalysed by phosphoribulokinase: RW095_18745.

Reaction sequence 2
1. Phosphoenolpyruvate + CO2 => Oxaloacetate. Orthophosphate + Oxaloacetate <=> H2O + Phosphoenolpyruvate + CO2 (R00345, EC 4.1.1.31). Catalysed by phosphoenolpyruvate carboxylase: ppc (RW095_39760).
2. Oxaloacetate => (S)-Malate. (S)-Malate + NAD+ <=> Oxaloacetate + NADH + H+ (R00342, EC 1.1.1.37). Catalysed by malate dehydrogenase: RW095_15680.

Further reactions
- (S)-Malate <=> Pyruvate + CO2. (S)-Malate + NADP+ <=> Pyruvate + CO2 + NADPH + H+ (R00216, EC 1.1.1.40). Catalysed by malate dehydrogenase (oxaloacetate-decarboxylating)(NADP+): RW095_08600, RW095_32620, RW095_34040.

Compounds on the reference map, across all species
H2O; CO2; Pyruvate; Oxaloacetate; L-Alanine; L-Aspartate; Phosphoenolpyruvate; D-Fructose 6-phosphate; Glycerone phosphate; D-Ribose 5-phosphate; D-Glyceraldehyde 3-phosphate; (S)-Malate; 3-Phospho-D-glycerate; D-Ribulose 5-phosphate; D-Xylulose 5-phosphate; 3-Phospho-D-glyceroyl phosphate; D-Erythrose 4-phosphate; D-Fructose 1,6-bisphosphate; Sedoheptulose 1,7-bisphosphate; D-Ribulose 1,5-bisphosphate; Sedoheptulose 7-phosphate

Name of this pathway: Carbon fixation in photosynthetic organisms - Paraburkholderia kirstenboschensis
KEGG pathway pkf00710
Class: Metabolism > Energy metabolism

Modules complete in this genome
- CAM (Crassulacean acid metabolism), dark (M00168)
- Reductive pentose phosphate cycle (Calvin cycle) (M00165)

Related pathways
- Glycolysis / Gluconeogenesis; Phenylalanine, tyrosine and tryptophan biosynthesis; Glyoxylate and dicarboxylate metabolism; Other carbon fixation pathways
